7-cyano-7-deazaguanine biosynthesis in Bacillus thermotolerans

Class: Purine metabolism. Proteins placed by automatic annotation (unreviewed entries).

Member: 6-carboxytetrahydropterin synthase (EC 4.1.2.50). Genes: QY95_00432 (A0A0F5I8P8)
  7,8-dihydroneopterin 3'-triphosphate + H2O = 6-carboxy-5,6,7,8-tetrahydropterin + triphosphate + acetaldehyde + 2 H(+) [RHEA:27966]
Member: 7-carboxy-7-deazaguanine synthase (EC 4.3.99.3). Genes: queE (QY95_00431, A0A0F5I983)
  6-carboxy-5,6,7,8-tetrahydropterin + H(+) = 7-carboxy-7-carbaguanine + NH4(+) [RHEA:27974]
Member: 7-cyano-7-deazaguanine synthase (EC 6.3.4.20). Genes: queC (QY95_00433, A0A0F5I9L6)
  7-carboxy-7-carbaguanine + NH4(+) + 2 ATP = 7-cyano-7-carbaguanine + 2 AMP + 2 diphosphate + 2 H(+) [RHEA:27982]
